Organism: Homo sapiens
Evidence: text mining, prediction, high-throughput screens or automatic expansion of pathway diagrams; not curated as such by hand

Text-mined or predicted regulation:
Transcription factors without a cited paper, each regulates transcription of [this gene product]: CEBPA, CTCF, HNF4A, STAT1 [PAZAR, DoRothEA confidence D]

Target: PRKY
Identifier: O43930